Pathway: Sphingolipid metabolism - Salegentibacter mishustinae
KEGG pathway smis00600
Organism: Salegentibacter mishustinae (Prokaryotes > Bacteria > Bacteroidota > Salegentibacter)
The steps and any description are KEGG's general ones. This genome's genes are matched to them by orthology.
Class: Metabolism > Lipid metabolism

Reactions:
  3-Dehydrosphinganine => Sphinganine. Sphinganine + NADP+ <=> 3-Dehydrosphinganine + NADPH + H+ (R02978, EC 1.1.1.102). Catalysed by 3-dehydrosphinganine reductase: LDL76_10930.
  Lactosylceramide => Glucosylceramide. Lactosylceramide + H2O <=> Glucosylceramide + D-Galactose (R03355, EC 3.2.1.23). Catalysed by beta-galactosidase: LDL76_08530.
  Gangliotriaosylceramide-II3 sulfate => Lactosylceramide sulfate. Gangliotriaosylceramide-II3 sulfate + H2O <=> Lactosylceramide sulfate + N-Acetyl-D-galactosamine (R12963, EC 3.2.1.52). Catalysed by hexosaminidase: LDL76_05240.
  Globoside => alpha-D-Galactosyl-(1->4)-beta-D-galactosyl-(1->4)-beta-D-glucosyl-(1<->1)-ceramide. alpha-D-Galactosyl-(1->4)-beta-D-galactosyl-(1->4)-beta-D-glucosyl-(1<->1)-ceramide + N-Acetyl-D-galactosamine <=> Globoside + H2O (R04184, EC 3.2.1.52). Catalysed by hexosaminidase: LDL76_05240.
  N-Acetyl-D-galactosaminyl-(N-acetylneuraminyl)-D-galactosyl-D-glucosylceramide => GM3. N-Acetyl-D-galactosaminyl-(N-acetylneuraminyl)-D-galactosyl-D-glucosylceramide + H2O <=> GM3 + N-Acetyl-D-galactosamine (R04586, EC 3.2.1.52). Catalysed by hexosaminidase: LDL76_05240.
  GA2 => Lactosylceramide. GA2 + H2O <=> Lactosylceramide + N-Acetyl-D-galactosamine (R03492, EC 3.2.1.52). Catalysed by hexosaminidase: LDL76_05240.
